L-proline biosynthesis in [Clostridium] aminophilum

Class: Amino-acid biosynthesis. Proteins placed by automatic annotation (unreviewed entries).

Sub-pathway: L-glutamate 5-semialdehyde from L-glutamate
Step 1 of 2: glutamate 5-kinase (EC 2.7.2.11). Genes: proB (SAMN04487771_101332, A0A1I0DNP9)
  L-glutamate + ATP = L-glutamyl 5-phosphate + ADP [RHEA:14877]
Step 2 of 2: glutamate-5-semialdehyde dehydrogenase (EC 1.2.1.41). Genes: proA (SAMN04487771_101333, A0A1I0DPF5)
  L-glutamate 5-semialdehyde + phosphate + NADP(+) = L-glutamyl 5-phosphate + NADPH + H(+) [RHEA:19541]

Sub-pathway: L-proline from L-glutamate 5-semialdehyde
Step 1 of 1: pyrroline-5-carboxylate reductase (EC 1.5.1.2). Genes: proC (SAMN04487771_10118, A0A1I0D9M1)
  L-proline + NAD(+) = (S)-1-pyrroline-5-carboxylate + NADH + 2 H(+) [RHEA:14105]
  L-proline + NADP(+) = (S)-1-pyrroline-5-carboxylate + NADPH + 2 H(+) [RHEA:14109]
